Fatty acid activation in Chryseobacterium hispalense DSM 25574
Subsystem of EMBL GEMs Chryseobacterium hispalense DSM 25574, a genome-scale metabolic model of Chryseobacterium hispalense DSM 25574. It holds 3 reactions and 1 gene.
The model file names no subsystems; reactions are grouped by the subsystem or pathway that their identifiers have in BiGG, VMH, KEGG or MetaCyc, so a group may be only a fragment of its pathway.

1. Fatty acid  CoA ligase  hexadecanoate (FACOAL160), EC 6.2.1.3
   ATP + CoA + Hexadecanoate (n-C16:0) -> AMP + Palmitoyl-CoA (n-C16:0CoA) + Diphosphate  (cytosol)
   Genes: WP_029294422.1

2. Fatty acid  CoA ligase  octadecanoate (FACOAL180), EC 6.2.1.3
   ATP + CoA + Octadecanoate (n-C18:0) -> AMP + Diphosphate + Stearoyl-CoA (n-C18:0CoA)  (cytosol)

3. Fatty acid  CoA ligase  octadecenoate (FACOAL181)
   ATP + CoA + Octadecenoate (n-C18:1) -> AMP + Octadecenoyl-CoA (n-C18:1CoA) + Diphosphate  (cytosol)